Organism: Fregata magnificens. Proteins placed by automatic annotation (unreviewed entries).

Member: trimethyllysine dioxygenase (EC 1.14.11.8). Genes: Tmlhe (FREMAG_R04843, A0A850VU41)
  N(6),N(6),N(6)-trimethyl-L-lysine + 2-oxoglutarate + O2 = (3S)-3-hydroxy-N(6),N(6),N(6)-trimethyl-L-lysine + succinate + CO2 [RHEA:14181]
Member: gamma-butyrobetaine dioxygenase (EC 1.14.11.1). Genes: Bbox1 (FREMAG_R08222, A0A850VTF2)
  4-(trimethylamino)butanoate + 2-oxoglutarate + O2 = carnitine + succinate + CO2 [RHEA:24028]

Pathway: carnitine biosynthesis (amine and polyamine biosynthesis) in Fregata magnificens.
